Organism: Amborella trichopoda

Inferred computationally, by protein orthology, from the curated rice pathway; names of forms and residue numbers follow that pathway's proteins.

Steps (the source gives no order):

1. Removal of remaining Flap
Processive complex:Okazaki fragment:Remaining flap -> Processive complex:nicked DNA from adjacent Okazaki fragments
Compartment: nucleoplasm
Catalyst: LOC18431337, 5'-flap endonuclease activity
Where:
  Processive complex:Okazaki fragment:Remaining flap = complex of Okazaki fragment, Remaining Flap, origin of replication, PCNA homotrimer, DNA polymerase delta tetramer
  PCNA homotrimer = complex of 3 LOC18437798
  DNA polymerase delta tetramer = complex of LOC18436873, POLD2, POLD3, POLD4
  Processive complex:nicked DNA from adjacent Okazaki fragments = complex of origin of replication, PCNA homotrimer, DNA polymerase delta tetramer, Okazaki fragment minus Flap

2. Joining of adjacent Okazaki fragments
Okazaki fragment -> ligated okazaki fragment
Compartment: nucleoplasm
Catalyst: LOC18428563, DNA ligase activity (EC 6.5.1)

Genes (7): LOC18428563, LOC18431337, LOC18436873, LOC18437798, POLD2, POLD3, POLD4

Pathway: Maturation
Plant Reactome R-ATR-9675782

Part of: Synthesis of DNA